Hydrogen sulfide biosynthesis in Acidipila rosea

Class: Sulfur metabolism. Proteins placed by automatic annotation (unreviewed entries).

Sub-pathway: sulfite from sulfate
Step 1 of 3: sulfate adenylyltransferase (EC 2.7.7.4). Genes: cysN (C7378_1137, A0A4R1L5Y9)
  sulfate + ATP + H(+) = adenosine 5'-phosphosulfate + diphosphate [RHEA:18133]
